Organism: Bos taurus

## Function
Receptor for gastrin and cholecystokinin. The CCK-B receptors occur throughout the central nervous system where they modulate anxiety, analgesia, arousal, and neuroleptic activity. This receptor mediates its action by association with G proteins that activate a phosphatidylinositol-calcium second messenger system.

Enzyme or complex: Gastrin/cholecystokinin type B receptor (CCKBR, UniProt Q2KI20)